One subsystem of Gut microbiome atlas model msp_1284, a genome-scale metabolic model of unclassified Bacteroides (metagenomic species pangenome msp_1284): 23 reactions.
The model file names no subsystems; reactions are grouped by the subsystem or pathway that their identifiers have in BiGG, VMH, KEGG or MetaCyc, so a group may be only a fragment of its pathway.

1. 5-Aminolevulinate hydro-lyase(adding 5-aminolevulinate and, EC 4.2.1.24
   2 5-Aminolevulinate -> 2 H2O + H+ + Porphobilinogen  (cytosol)

2. Porphobilinogen ammonia-lyase (polymerizing), EC 2.5.1.61, 4.3.1.8
   H2O + 4 Porphobilinogen -> 4 NH3 + Hydroxymethylbilane  (cytosol)

3. Hydroxymethylbilane hydro-lyase(cyclizing), EC 4.2.1.75
   Hydroxymethylbilane <-> H2O + UroporphyrinogenIII  (cytosol)

4. Uroporphyrinogen-III carboxy-lyase, EC 4.1.1.37
   4 H+ + UroporphyrinogenIII <-> 4 CO2 + CoproporphyrinogenIII  (cytosol)

5. Protoporphyrin ferro-lyase, EC 4.99.1.1
   Protoporphyrin + Fe2+ -> Heme + 2 H+  (cytosol)

6. (S)-4-Amino-5-oxopentanoate 4,5-aminomutase, EC 5.4.3.8
   5-Aminolevulinate <-> L-Glutamate1-semialdehyde  (cytosol)

7. L-glutamate-semialdehyde: NADP+, EC 1.2.1.70
   NADPH + H+ + L-Glutamyl-tRNA-Glu <-> NADP + L-Glutamate1-semialdehyde + tRNA-Glu  (cytosol)

8. L-Glutamate:tRNA(Glu) ligase (AMP-forming), EC 6.1.1.17, 6.1.1.24
   ATP + L-Glutamate + H+ + tRNA-Glu -> PPi + AMP + L-Glutamyl-tRNA-Glu  (cytosol)

9. Nicotinate-nucleotide:dimethylbenzimidazole, EC 2.4.2.21
   Nicotinate ribonucleotide + Dimethylbenzimidazole <-> H+ + Niacin + alpha-Ribazole 5'-phosphate  (cytosol)

10. alpha-ribazole 5-phosphate phosphatase, EC 3.1.3.73
   H2O + alpha-Ribazole 5'-phosphate -> Phosphate + H+ + alpha-Ribazole  (cytosol)

11. Adenosylcobalamin 5'-phosphate synthase, EC 2.7.8.26
   alpha-Ribazole + Adenosylcobinamide-GDP <-> GMP + Calomide  (cytosol)

12. cob(I)alamin adenosyltransferase, EC 2.5.1.17
   ATP + Cbl <-> Calomide + Triphosphate  (cytosol)

13. ATP:cob(I)yrinic acid-a,c-diamide Cobeta-adenosyltransferase, EC 2.5.1.17
   Triphosphate + Adenosyl cobyrinate diamide -> ATP + Cob(I)yrinate diamide  (cytosol)

14. ATP:cobinamide Cobeta-adenosyltransferase, EC 2.5.1.17
   Triphosphate + Adenosyl cobinamide -> ATP + Cobinamide  (cytosol)

15. Uroporphyrinogen I carboxy-lyase, EC 4.1.1.37
   4 H+ + UroporphyrinogenI <-> 4 CO2 + CoproporphyrinogenI  (cytosol)

16. precorrin-6Y:NADP+ oxidoreductase, EC 1.3.1.54
   NADP + Precorrin 6B <-> NADPH + H+ + Precorrin 6A  (cytosol)

17. Adenosyl cobinamide phosphate guanyltransferase, EC 2.7.7.62
   GTP + H+ + Adenosyl cobinamide phosphate <-> PPi + Adenosylcobinamide-GDP  (cytosol)

18. precorrin-6A reductase, EC 1.3.1.54
   NADPH + H+ + Cobalt-precorrin 6 <-> NADP + Cobalt-precorrin 6B  (cytosol)

19. S-Adenosyl-L-methionine:precorrin-4 C20-methyltransferase, EC 2.1.1.130
   S-Adenosyl-L-methionine + H+ + Precorrin 2 <-> S-Adenosyl-homocysteine + Precorrin 3A  (cytosol)

20. S-Adenosyl-L-methionine:1-precorrin-6Y C5,15-methyltransferase, EC 2.1.1.132
   2 S-Adenosyl-L-methionine + Precorrin 6B <-> CO2 + 2 S-Adenosyl-homocysteine + 2 H+ + Precorrin 8  (cytosol)

21. rxn07587, EC 2.1.1.195
   S-Adenosyl-homocysteine + H+ + Cobalt-precorrin 6 -> S-Adenosyl-L-methionine + Cobalt-precorrin 5B  (cytosol)

22. S-adenosyl-L-methionine:cobalt-factor-II C20-methyltransferase, EC 2.1.1.151
   S-Adenosyl-L-methionine + Cobalt-precorrin 2 <-> S-Adenosyl-homocysteine + Cobalt-factor III  (cytosol)

23. rxn07589, EC 2.1.1.196
   CO2 + S-Adenosyl-homocysteine + Cobalt-precorrin 8 -> S-Adenosyl-L-methionine + Cobalt-precorrin 7  (cytosol)

Subsystem: Porphyrin and chlorophyll metabolism